MapMan bin: Coenzyme metabolism > iron-sulfur cluster assembly machinery > cytosolic CIA system > transfer phase > assembly factor (CIA1)
Species: Chenopodium quinoa
Database: MapMan bin assignment (PLAZA 5.0)
Identifier: 7.11.3.2.1
Parent bin: Coenzyme metabolism > iron-sulfur cluster assembly machinery > cytosolic CIA system > transfer phase

Genes assigned to this bin (2):
- LOC110701992 (protein CIA1)
- AUR62015164
